4-aminobutanoate degradation in Lophium mytilinum

Class: Amino-acid degradation. Proteins placed by automatic annotation (unreviewed entries).

Member: succinate-semialdehyde dehydrogenase (NAD(+)) (EC 1.2.1.24); succinate-semialdehyde dehydrogenase [NAD(P)(+)] (EC 1.2.1.16); succinate-semialdehyde dehydrogenase (NADP(+)) (EC 1.2.1.79). Genes: BU16DRAFT_522311 (A0A6A6RAE6)
  succinate semialdehyde + NAD(+) + H2O = succinate + NADH + 2 H(+) [RHEA:13217]
  succinate semialdehyde + NADP(+) + H2O = succinate + NADPH + 2 H(+) [RHEA:13213]
